Lipopolysaccharide biosynthesis in Christiangramia flava JLT2011

Class: Bacterial outer membrane biogenesis. Proteins placed by automatic annotation (unreviewed entries).

Member: 3-deoxy-8-phosphooctulonate synthase (EC 2.5.1.55). Genes: GRFL_0535 (A0A1L7I0X7)
  D-arabinose 5-phosphate + phosphoenolpyruvate + H2O = 3-deoxy-alpha-D-manno-2-octulosonate-8-phosphate + phosphate [RHEA:14053]
